Organism: Vigna unguiculata

Inferred computationally, by protein orthology, from the curated rice pathway; names of forms and residue numbers follow that pathway's proteins.

Steps:

Step 1. 2'-hydroxygenistein+dimethylallyl-PP->2,3-dehydrokievitone+diphosphate
Reaction: 2'-hydroxygenistein + DMAPP → 2,3-dehydrokievitone + PPi
Location: cytosol
Catalyst: Vigun06g148500.v1.2 [plastid stroma], dimethylallyltranstransferase activity (EC 2.5.1.1)
Where:
  DMAPP = prenyl diphosphate

Participating genes (1): Vigun06g148500.v1.2

Pathway: Kievitone biosynthesis
Plant Reactome R-VUN-1119569

Parent pathway: Secondary metabolism